Gluconeogenesis in Methylocaldum marinum S8

Genome GCF_003584645.1 (Gammaproteobacteria); 3 of 6 orthologous groups present.

- PpsA, Phosphoenolpyruvate synthase/pyruvate phosphate dikinase (COG0574; EC 2.7.9.1;EC 2.7.9.2): sS8_RS09425 (WP_119629429.1, 778 aa), sS8_RS22970 (WP_119631806.1, 786 aa)
- Fbp, Fructose-1,6-bisphosphatase (COG0158; EC 3.1.3.11): sS8_RS22060 (WP_119631649.1, 332 aa)
- SuhB, Archaeal fructose-1,6-bisphosphatase (COG0483; EC 3.1.3.11): sS8_RS11840 (WP_119629824.1, 269 aa), sS8_RS17650 (WP_119630909.1, 277 aa), sS8_RS20230 (WP_119631343.1, 276 aa)
Not found in this genome: PckA (COG1866), PckG (COG1274), FbpC (COG3855)
